Lipoic acid metabolism in Prevotella timonensis (metagenomic species pangenome msp_0739c)
Subsystem of Gut microbiome atlas model msp_0739c, a genome-scale metabolic model of Prevotella timonensis (metagenomic species pangenome msp_0739c). It holds 3 reactions.
The model file names no subsystems; reactions are grouped by the subsystem or pathway that their identifiers have in BiGG, VMH, KEGG or MetaCyc, so a group may be only a fragment of its pathway.

- ATP + H+ + Lipoate ⇌ PPi + Lipoyl-AMP in the cytosol. ATP:lipoate adenylyltransferase (EC 2.7.7.63), no gene assigned.
- Lipoyl-AMP + Apoprotein → AMP + H+ + Protein N6-(lipoyl)lysine in the cytosol. rxn07585 (EC 2.7.7.63), no gene assigned.
- 2 S-Adenosyl-L-methionine + 2 S + Protein N6-(octanoyl)lysine → 2 L-Methionine + 2 5'-Deoxyadenosine + Protein N6-(lipoyl)lysine in the cytosol. protein N6-(octanoyl)lysine:sulfur sulfurtransferase (EC 2.8.1.8), no gene assigned.